Methionine Metabolism in Marinospirillum minutulum DSM 6287
Subsystem of EMBL GEMs Marinospirillum minutulum DSM 6287, a genome-scale metabolic model of Marinospirillum minutulum DSM 6287. It holds 14 reactions and 9 genes.
The model file names no subsystems; reactions are grouped by the subsystem or pathway that their identifiers have in BiGG, VMH, KEGG or MetaCyc, so a group may be only a fragment of its pathway.

1. Homoserine O trans acetylase (HSERTA), EC 2.3.1.31
   Acetyl-CoA + L-Homoserine ⇌ Coenzyme A + O Acetyl L homoserine  (cytosol)
   Genes: WP_036217798.1 or (WP_027848954.1 and WP_027848955.1)

2. O acetylhomoserine  thiol  lyase (AHSERL2), EC 2.5.1.49
   Hydrogen sulfide + O Acetyl L homoserine → Acetate + H+ + L-Homocysteine  (cytosol)
   Genes: WP_027848273.1

3. Adenosylhomocysteinase (AHCi), EC 3.3.1.1
   S-Adenosyl-L-homocysteine + H2O ⇌ Adenosine + L-Homocysteine  (cytosol)
   Genes: WP_027848374.1

4. Cystathionine beta synthase (CYSTS), EC 4.2.1.22
   L-Homocysteine + L-Serine → L-Cystathionine + H2O  (cytosol)

5. Cystathionine b-lyase (CYSTL), EC 4.4.1.8
   L-Cystathionine + H2O → L-Homocysteine + Ammonium + Pyruvate  (cytosol)
   Genes: WP_027848149.1

6. Methionine synthase (METS), EC 2.1.1.13
   5-Methyltetrahydrofolate + L-Homocysteine → H+ + L-Methionine + 5,6,7,8-Tetrahydrofolate  (cytosol)

7. Methionine adenosyltransferase (METAT), EC 2.5.1.6
   ATP + H2O + L-Methionine → S-Adenosyl-L-methionine + Phosphate + Diphosphate  (cytosol)
   Genes: WP_027848208.1

8. Cytosine 5 methyltransferase (CYTOM), EC 2.1.1.37
   S-Adenosyl-L-methionine + Cytosine ⇌ S-Adenosyl-L-homocysteine + H+ + 5-Methylcytosine  (cytosol)

9. S-adenosylhomocysteine nucleosidase (AHCYSNS), EC 3.2.2.9
   S-Adenosyl-L-homocysteine + H2O → Adenine + S-Ribosyl-L-homocysteine  (cytosol)
   Genes: WP_027849123.1

10. Methionine oxidation (spontaneous) (METOX1s)
   Hydrogen peroxide + L-Methionine → H2O + L-Methionine Sulfoxide  (cytosol)
   Genes: none (spontaneous)

11. L-methionine-S-oxide reductase (METSOXR1), EC 1.8.4.14
   L-Methionine Sulfoxide + Reduced thioredoxin → H2O + L-Methionine + Oxidized thioredoxin  (cytosol)
   Genes: WP_027847609.1

12. Methionine oxidation 2 (spontaneous) (METOX2s)
   Hydrogen peroxide + L-Methionine → H2O + L-methionine-R-sulfoxide  (cytosol)
   Genes: none (spontaneous)

13. L-methionine-R-sulfoxide reductase (METSOXR2), EC 1.8.4.14
   L-methionine-R-sulfoxide + Reduced thioredoxin → H2O + L-Methionine + Oxidized thioredoxin  (cytosol)
   Genes: WP_027847609.1

14. METS (METS_1), EC 2.1.1.13
   5-Methyltetrahydrofolate + L-Homocysteine → L-Methionine + 5,6,7,8-Tetrahydrofolate  (cytosol)